# Terpenoid backbone biosynthesis - Providencia rustigianii
KEGG pathway prj00900
Organism: Providencia rustigianii (Prokaryotes > Bacteria > Enterobacteria > Providencia)
The steps and any description are KEGG's general ones. This genome's genes are matched to them by orthology.
Class: Metabolism > Metabolism of terpenoids and polyketides

C5 isoprenoid biosynthesis, non-mevalonate pathway (module M00096, complete in this genome)
1) D-Glyceraldehyde 3-phosphate + Pyruvate <=> 1-Deoxy-D-xylulose 5-phosphate. Pyruvate + D-Glyceraldehyde 3-phosphate <=> 1-Deoxy-D-xylulose 5-phosphate + CO2 (R05636, EC 2.2.1.7). Catalysed by 1-deoxy-D-xylulose-5-phosphate synthase: dxs (NCTC6933_00810).
2) 1-Deoxy-D-xylulose 5-phosphate => 2-C-Methyl-D-erythritol 4-phosphate. 2-C-Methyl-D-erythritol 4-phosphate + NADP+ <=> 1-Deoxy-D-xylulose 5-phosphate + NADPH + H+ (R05688, EC 1.1.1.267). Catalysed by 1-deoxy-D-xylulose-5-phosphate reductoisomerase: dxr (NCTC6933_03153).
3) 2-C-Methyl-D-erythritol 4-phosphate => 4-(Cytidine 5'-diphospho)-2-C-methyl-D-erythritol. 2-C-Methyl-D-erythritol 4-phosphate + CTP <=> 4-(Cytidine 5'-diphospho)-2-C-methyl-D-erythritol + Diphosphate (R05633, EC 2.7.7.60). Catalysed by 2-C-methyl-D-erythritol 4-phosphate cytidylyltransferase: ispD (NCTC6933_03101).
4) 4-(Cytidine 5'-diphospho)-2-C-methyl-D-erythritol => 2-Phospho-4-(cytidine 5'-diphospho)-2-C-methyl-D-erythritol. 4-(Cytidine 5'-diphospho)-2-C-methyl-D-erythritol + ATP <=> 2-Phospho-4-(cytidine 5'-diphospho)-2-C-methyl-D-erythritol + ADP (R05634, EC 2.7.1.148). Catalysed by 4-diphosphocytidyl-2-C-methyl-D-erythritol kinase: ispE (NCTC6933_01750).
5) 2-Phospho-4-(cytidine 5'-diphospho)-2-C-methyl-D-erythritol => 2-C-Methyl-D-erythritol 2,4-cyclodiphosphate. 2-Phospho-4-(cytidine 5'-diphospho)-2-C-methyl-D-erythritol <=> 2-C-Methyl-D-erythritol 2,4-cyclodiphosphate + CMP (R05637, EC 4.6.1.12). Catalysed by 2-C-methyl-D-erythritol 2,4-cyclodiphosphate synthase: ispF (NCTC6933_03100).
6) 2-C-Methyl-D-erythritol 2,4-cyclodiphosphate => 1-Hydroxy-2-methyl-2-butenyl 4-diphosphate. 2-C-Methyl-D-erythritol 2,4-cyclodiphosphate + 2 Reduced ferredoxin <=> 1-Hydroxy-2-methyl-2-butenyl 4-diphosphate + H2O + 2 Oxidized ferredoxin (R08689, EC 1.17.7.1). Catalysed by (E)-4-hydroxy-3-methylbut-2-enyl-diphosphate synthase: ispG (NCTC6933_02503). Alternatively: 1-Hydroxy-2-methyl-2-butenyl 4-diphosphate + H2O + Oxidized flavodoxin <=> 2-C-Methyl-D-erythritol 2,4-cyclodiphosphate + Reduced flavodoxin (R10859, EC 1.17.7.3). Catalysed by (E)-4-hydroxy-3-methylbut-2-enyl-diphosphate synthase: ispG.
7) 1-Hydroxy-2-methyl-2-butenyl 4-diphosphate => Isopentenyl diphosphate. 1-Hydroxy-2-methyl-2-butenyl 4-diphosphate + 2 Reduced ferredoxin + 2 H+ <=> Isopentenyl diphosphate + 2 Oxidized ferredoxin + H2O (R05884, EC 1.17.7.4). Catalysed by 4-hydroxy-3-methylbut-2-en-1-yl diphosphate reductase: ispH (NCTC6933_00747).
8) Isopentenyl diphosphate <=> Dimethylallyl diphosphate (R01123, EC 5.3.3.2). Catalysed by isopentenyl-diphosphate Delta-isomerase: idi (NCTC6933_00658).

C10-C20 isoprenoid biosynthesis, bacteria (module M00364, complete in this genome)
1) Dimethylallyl diphosphate + Isopentenyl diphosphate => Geranyl diphosphate. Dimethylallyl diphosphate + Isopentenyl diphosphate <=> Diphosphate + Geranyl diphosphate (R01658, EC 2.5.1.1). Catalysed by farnesyl diphosphate synthase: ispA (NCTC6933_00811).
2) Geranyl diphosphate + Isopentenyl diphosphate => trans,trans-Farnesyl diphosphate. Geranyl diphosphate + Isopentenyl diphosphate <=> Diphosphate + trans,trans-Farnesyl diphosphate (R02003, EC 2.5.1.10). Catalysed by farnesyl diphosphate synthase: ispA.
3) trans,trans-Farnesyl diphosphate + Isopentenyl diphosphate => Geranylgeranyl diphosphate. Reaction R02061. No gene is listed for this step.

Further reactions
trans-Anhydromevalonate 5-phosphate => Isopentenyl phosphate. trans-Anhydromevalonate 5-phosphate <=> Isopentenyl phosphate + CO2 (R12895, EC 4.1.1.126). Catalysed by flavin prenyltransferase: pad1 (NCTC6933_02358).
1-Hydroxy-2-methyl-2-butenyl 4-diphosphate => Dimethylallyl diphosphate. Dimethylallyl diphosphate + 2 Oxidized ferredoxin + H2O <=> 1-Hydroxy-2-methyl-2-butenyl 4-diphosphate + 2 Reduced ferredoxin + 2 H+ (R08210, EC 1.17.7.4). Catalysed by 4-hydroxy-3-methylbut-2-en-1-yl diphosphate reductase: ispH.
trans,trans-Farnesyl diphosphate => di-trans,poly-cis-Undecaprenyl diphosphate. trans,trans-Farnesyl diphosphate + 8 Isopentenyl diphosphate <=> di-trans,poly-cis-Undecaprenyl diphosphate + 8 Diphosphate (R06447, EC 2.5.1.31). Catalysed by undecaprenyl diphosphate synthase: uppS (NCTC6933_03152).
trans,trans-Farnesyl diphosphate => all-trans-Octaprenyl diphosphate. trans,trans-Farnesyl diphosphate + 5 Isopentenyl diphosphate <=> all-trans-Octaprenyl diphosphate + 5 Diphosphate (R09248, EC 2.5.1.90). Catalysed by octaprenyl-diphosphate synthase: ispB (NCTC6933_03648).

Modules complete in this genome
C10-C20 isoprenoid biosynthesis, bacteria (M00364)
C5 isoprenoid biosynthesis, non-mevalonate pathway (M00096)
